Organism: Mus musculus
Source: Rat Genome Database disease ontology annotations
Evidence codes: ISO sequence orthology

Genes annotated directly (13):
- Adgrb1 (adhesion G protein-coupled receptor B1): ISO from ClinVar PMID:25741868
- Afg3l2 (AFG3-like AAA ATPase 2): ISO from ClinVar PMID:25741868
- Arid1b (AT-rich interaction domain 1B): ISO from ClinVar
- Chd7 (chromodomain helicase DNA binding protein 7): ISO from ClinVar
- Ctla4 (cytotoxic T-lymphocyte-associated protein 4): treatment, ISO PMID:16710025
- Il10 (interleukin 10): ISO from CTD PMID:17574631
- Il1a (interleukin 1 alpha): ISO PMID:8144001
- Il1b (interleukin 1 beta): ISO PMID:8144001
- Itgb2 (integrin beta 2): ISO PMID:18675632
- Klkb1 (kallikrein B, plasma 1): ISO PMID:9783057
- Kras (Kras proto-oncogene, GTPase): ISO from ClinVar PMID:20147967
- Mvk (mevalonate kinase): ISO from ClinVar PMID:10369261
- Nlrc4 (NLR family, CARD domain containing 4): ISO from CTD PMID:25217960

Further genes annotated to more specific terms (47):
- Tlr7 (toll-like receptor 7)
- Tlr9 (toll-like receptor 9)
- Map3k5 (mitogen-activated protein kinase kinase kinase 5)
- Akr1a1 (aldo-keto reductase family 1, member A1)
- Muc2 (mucin 2)
- Becn1 (beclin 1, autophagy related)
- Tlr6 (toll-like receptor 6)
- Ikbkg (inhibitor of kappaB kinase gamma)
- Aldh2 (aldehyde dehydrogenase 2, mitochondrial)
- Hspa9 (heat shock protein family A (Hsp70) member 9)
- Tlr4 (toll-like receptor 4)
- Lgals2 (lectin, galactose-binding, soluble 2)
- Tlr3 (toll-like receptor 3)
- Eno1 (enolase 1, alpha non-neuron)
- Cryl1 (crystallin, lambda 1)
- Ptafr (platelet-activating factor receptor)
- Snai3 (snail family zinc finger 3)
- Tubb5 (tubulin, beta 5 class I)
- Tlr1 (toll-like receptor 1)
- Ltf (lactotransferrin)
- Sod2 (superoxide dismutase 2, mitochondrial)
- Dkc1 (dyskeratosis congenita 1, dyskerin)
- Il10rb (interleukin 10 receptor, beta)
- Acadm (acyl-Coenzyme A dehydrogenase, medium chain)
- Tlr2 (toll-like receptor 2)
- Bnip3 (BCL2/adenovirus E1B interacting protein 3)
- Cd14 (CD14 antigen)
- Oat (ornithine aminotransferase)
- Hbegf (heparin-binding EGF-like growth factor)
- Parp1 (poly (ADP-ribose) polymerase family, member 1)
- Cd40lg (CD40 ligand)
- Tjp1 (tight junction protein 1)
- Egf (epidermal growth factor)
- Nos2 (nitric oxide synthase 2, inducible)
- Sord (sorbitol dehydrogenase)
- Tlr5 (toll-like receptor 5)
- Nod2 (nucleotide-binding oligomerization domain containing 2)
- Tnf (tumor necrosis factor)
- Il33 (interleukin 33)
- Cd40 (CD40 antigen)
- Il18 (interleukin 18)
- Nos3 (nitric oxide synthase 3, endothelial cell)
- Abcb1a (ATP-binding cassette, sub-family B member 1A)
- Il23a (interleukin 23, alpha subunit p19)
- Park7 (Parkinson disease (autosomal recessive, early onset) 7)
- Plaur (plasminogen activator, urokinase receptor)
- Il6 (interleukin 6)

Disease: Enterocolitis
Inflammation of the MUCOSA of both the SMALL INTESTINE and the LARGE INTESTINE. Etiology includes ISCHEMIA, infections, allergic, and immune responses.
Identifier: DOID:9002805
Synonyms: enterocolitides
Parent terms: is a gastroenteritis; is a intestinal disease
Child terms with annotated genes: Clostridium difficile colitis (2); perinatal necrotizing enterocolitis (46); Neutropenic Enterocolitis (1); Cataracts, Hearing Impairment, Nephrotic Syndrome, and Enterocolitis (1); Autoinflammation with Infantile Enterocolitis (1)
